Solute transport > primary active transport > P-type ATPase superfamily > P5 family > P5-type cation-transporting ATPase (MIA)
Cucumis sativus L., MapMan bin assignment (PLAZA 5.0)

Identifier: 24.1.2.5.1
Parent bin: Solute transport > primary active transport > P-type ATPase superfamily > P5 family

Genes assigned to this bin (1):
- CsaV3_2G004550
